Regulon: Bradi2g57297 targets
Species: Brachypodium distachyon
Database: PlantRegMap
Method: promoter scan with the factor's binding motif, no further support

Genes with the motif in their promoter (229):
Bradi1g28507, Bradi1g61390, Bradi1g37460, Bradi4g33970, Bradi1g47150, Bradi4g07708, Bradi3g02760, Bradi1g07222, Bradi2g33110, Bradi3g09930, Bradi5g15410, Bradi1g25297, Bradi3g10390, Bradi3g39670, Bradi1g44460, Bradi4g35916, Bradi3g48790, Bradi4g20770, Bradi4g06520, Bradi3g45040, Bradi4g01410, Bradi5g17575, Bradi2g13720, Bradi2g57777, Bradi4g37520,
Bradi5g20787, Bradi2g46427, Bradi1g29693, Bradi4g42198, Bradi5g03989, Bradi3g46138, Bradi4g24270, Bradi1g25540, Bradi1g38783, Bradi3g14730, Bradi2g07040, Bradi2g38895, Bradi1g75780, Bradi3g32210, Bradi3g55090, Bradi1g00931, Bradi1g12280, Bradi1g06140, Bradi4g01560, Bradi4g11110, Bradi1g33080, Bradi2g42730, Bradi1g43520, Bradi1g63671, Bradi5g20607,
Bradi5g17935, Bradi1g38111, Bradi3g15950, Bradi4g43970, Bradi2g52240, Bradi5g26917, Bradi5g24696, Bradi1g00730, Bradi3g27058, Bradi1g61840, Bradi2g31113, Bradi4g29326, Bradi2g46835, Bradi3g07150, Bradi1g23700, Bradi4g22005, Bradi1g27314, Bradi5g20880, Bradi3g35550, Bradi1g04917, Bradi3g00757, Bradi3g46330, Bradi1g01985, Bradi2g13110, Bradi1g18320,
Bradi2g21500, Bradi4g02963, Bradi1g70930, Bradi1g74371, Bradi2g23350, Bradi3g05860, Bradi1g32150, Bradi5g23135, Bradi3g39622, Bradi2g23430, Bradi3g50250, Bradi4g11951, Bradi3g56540, Bradi2g14740, Bradi1g54800, Bradi5g18837, Bradi4g19650, Bradi2g49050, Bradi3g02775, Bradi3g10591, Bradi1g05500, Bradi1g02130, Bradi1g48540, Bradi2g57790, Bradi4g20800,
Bradi5g03790, Bradi3g00767, Bradi3g28933, Bradi2g43260, Bradi1g69917, Bradi1g02071, Bradi3g18633, Bradi1g51203, Bradi4g16253, Bradi2g10870, Bradi2g51800, Bradi1g17538, Bradi1g49020, Bradi2g16647, Bradi1g69320, Bradi1g50740, Bradi3g55009, Bradi3g45535, Bradi1g26603, Bradi4g09220, Bradi4g43490, Bradi3g40790, Bradi3g04227, Bradi2g01330, Bradi4g42180,
Bradi5g26340, Bradi2g11600, Bradi3g10360, Bradi4g41460, Bradi2g27406, Bradi4g24655, Bradi4g05517, Bradi2g36670, Bradi3g21511, Bradi2g45710, Bradi2g33399, Bradi2g13032, Bradi2g10250, Bradi5g27180, Bradi1g56458, Bradi2g03051, Bradi3g50530, Bradi2g13480, Bradi3g13990, Bradi3g01770, Bradi3g15660, Bradi5g27430, Bradi2g31515, Bradi4g29210, Bradi2g17490,
Bradi3g56223, Bradi1g75120, Bradi1g01930, Bradi1g38711, Bradi3g52175, Bradi4g08723, Bradi2g59537, Bradi1g71290, Bradi1g30040, Bradi2g35460, Bradi3g59988, Bradi5g01910, Bradi4g28182, Bradi2g53880, Bradi4g17895, Bradi1g77950, Bradi4g26190, Bradi4g22745, Bradi3g47590, Bradi5g17220, Bradi2g06410, Bradi5g11110, Bradi3g35370, Bradi5g12781, Bradi1g75140,
Bradi2g24140, Bradi3g49810, Bradi4g33288, Bradi2g04410, Bradi1g54510, Bradi1g62007, Bradi2g05163, Bradi2g51435, Bradi3g29950, Bradi4g23855, Bradi4g30600, Bradi4g20650, Bradi1g64580, Bradi2g14881, Bradi1g47160, Bradi3g20440, Bradi3g00372, Bradi2g45870, Bradi5g03740, Bradi2g41010, Bradi5g13940, Bradi1g38303, Bradi3g34000, Bradi1g05150, Bradi2g43797,
Bradi1g32160, Bradi3g01760, Bradi3g38560, Bradi4g38387, Bradi4g43250, Bradi3g01419, Bradi2g03467, Bradi1g29600, Bradi1g11520, Bradi2g39690, Bradi3g16720, Bradi2g46483, Bradi2g25857, Bradi1g50090, Bradi1g17590, Bradi1g18090, Bradi1g18080, Bradi4g41870, Bradi1g68200, Bradi5g19100, Bradi3g44596, Bradi2g51610, Bradi1g49032, Bradi1g23762, Bradi1g65820,
Bradi5g13222, Bradi4g07956, Bradi1g70050, Bradi1g46220
